Pathway: Valine, leucine and isoleucine biosynthesis - Christiangramia sp. OXR-203
KEGG pathway chrn00290
Organism: Christiangramia sp. OXR-203 (Prokaryotes > Bacteria > Bacteroidota > Christiangramia)
Derived from the reference map by orthology, which does not show that the pathway is active here.
Only part of this genome's gene assignments is listed here.
Class: Metabolism > Amino acid metabolism

## Reactions
  L-Threonine => 2-Oxobutanoate. L-Threonine <=> 2-Oxobutanoate + Ammonia (R00996, EC 4.3.1.19). Catalysed by threonine dehydratase: ilvA (T8I65_05340).

## Modules complete in this genome
  Isoleucine biosynthesis, threonine => 2-oxobutanoate => isoleucine (M00570)
